Fructose and mannose metabolism in Saccharomonospora azurea NA 128
Subsystem of EMBL GEMs Saccharomonospora azurea NA 128, a genome-scale metabolic model of Saccharomonospora azurea NA 128. It holds 3 reactions and 6 genes.
The model file names no subsystems; reactions are grouped by the subsystem or pathway that their identifiers have in BiGG, VMH, KEGG or MetaCyc, so a group may be only a fragment of its pathway.

reaction | equation | compartment | EC | gene rule | PMID
D Fructose 1 phosphate D glyceraldehyde 3 phosphate lyase | D-Fructose 1-phosphate <=> Dihydroxyacetone phosphate + D-Glyceraldehyde | cytosol | 4.1.2.13 | WP_005437694.1 or WP_005444987.1 | -
Mannose 1 phosphate guanylyltransferase | GTP + H+ + D-Mannose 1-phosphate => GDP-D-mannose + Diphosphate | cytosol | 2.7.7.13 | WP_005443618.1 | -
D sorbitol dehydrogenase  D fructose producing | NAD+ + D-Sorbitol => D-Fructose + H+ + NADH | cytosol | 1.1.1.15 | WP_005439104.1 or WP_005443954.1 or WP_005444941.1 | -

Genes: WP_005437694.1, WP_005444987.1, WP_005443618.1, WP_005439104.1, WP_005443954.1, WP_005444941.1